NAD(+) biosynthesis in Clostridium botulinum A str. Hall

Class: Cofactor biosynthesis. Proteins placed by automatic annotation (unreviewed entries).

Sub-pathway: NAD(+) from deamido-NAD(+) (L-Gln route)
Step 1 of 1: NAD(+) synthase (glutamine-hydrolyzing) (EC 6.3.5.1). Genes: nadE (CBO0537, A5HZ81)
  deamido-NAD(+) + L-glutamine + ATP + H2O = L-glutamate + AMP + diphosphate + NAD(+) + H(+) [RHEA:24384]

Sub-pathway: iminoaspartate from L-aspartate (oxidase route)
Step 1 of 1: L-aspartate oxidase (EC 1.4.3.16). Genes: nadB (CBO1447A, A5I1S7)
  L-aspartate + O2 = iminosuccinate + H2O2 [RHEA:25876]

Sub-pathway: nicotinate D-ribonucleotide from nicotinate
Step 1 of 1: nicotinate phosphoribosyltransferase (EC 6.3.4.21). Genes: CBO1410 (A5I1P2)
  5-phospho-alpha-D-ribose 1-diphosphate + nicotinate + ATP + H2O = nicotinate beta-D-ribonucleotide + ADP + phosphate + diphosphate [RHEA:36163]

Sub-pathway: nicotinate D-ribonucleotide from quinolinate
Step 1 of 1: nicotinate-nucleotide diphosphorylase (carboxylating) (EC 2.4.2.19). Genes: nadC (CBO1447, A5I1S6)
  nicotinate beta-D-ribonucleotide + CO2 + diphosphate = quinolinate + 5-phospho-alpha-D-ribose 1-diphosphate + 2 H(+) [RHEA:12733]

Not placed at a step:
Other members. Genes: nadA (CBO1448, A5I1S8)
